Pathway: Cornified envelope formation - Typha angustifolia (narrow-leaf cattail)
KEGG pathway tang04382
Organism: Typha angustifolia (narrow-leaf cattail) (Eukaryotes > Plants > Monocots > Cattail family)
Derived from the reference map by orthology, which does not show that the pathway is active here.
Only part of this genome's gene assignments is listed here.
Class: Organismal Systems > Development and regeneration

[Genes]
140759453: serine/threonine-protein phosphatase PP2A-2 catalytic subunit [K04382; EC 3.1.3.16]
140759456: serine/threonine-protein phosphatase PP2A-2 catalytic subunit-like [K04382; EC 3.1.3.16]
140770433: serine/threonine protein phosphatase 2A regulatory subunit B''beta-like [K11583]
